A KEGG organism pathway
Organism: Eikenella exigua (Prokaryotes > Bacteria > Betaproteobacteria > Eikenella)
Genes are placed on KEGG's reference pathway by orthology. The organism may not use every step.

Reactions:
  O-1-Alk-1-enyl-2-acyl-sn-glycero-3-phosphoethanolamine => 1-(1-Alkenyl)-sn-glycero-3-phosphoethanolamine. O-1-Alk-1-enyl-2-acyl-sn-glycero-3-phosphoethanolamine + H2O <=> 1-(1-Alkenyl)-sn-glycero-3-phosphoethanolamine + Carboxylate (R07379, EC 3.1.1.4). Catalysed by phospholipase A1/A2: EZJ17_07175.
  1-Radyl-2-acyl-sn-glycero-3-phosphocholine => 1-Organyl-2-lyso-sn-glycero-3-phosphocholine. 1-Radyl-2-acyl-sn-glycero-3-phosphocholine + H2O <=> 1-Organyl-2-lyso-sn-glycero-3-phosphocholine + Carboxylate (R07387, EC 3.1.1.4). Catalysed by phospholipase A1/A2: EZJ17_07175.

This pathway is Ether lipid metabolism - Eikenella exigua.
KEGG pathway eex00565
Class: Metabolism > Lipid metabolism
